CMP-3-deoxy-D-manno-octulosonate biosynthesis in Abditibacterium utsteinense

Class: Nucleotide-sugar biosynthesis. Proteins placed by automatic annotation (unreviewed entries).

Sub-pathway: CMP-3-deoxy-D-manno-octulosonate from 3-deoxy-D-manno-octulosonate and CTP
Step 1 of 1: 3-deoxy-manno-octulosonate cytidylyltransferase (EC 2.7.7.38). Genes: kdsB (B1R32_101130, A0A2S8SX58)
  3-deoxy-alpha-D-manno-oct-2-ulosonate + CTP = CMP-3-deoxy-beta-D-manno-octulosonate + diphosphate [RHEA:23448]
